Pathway: VEGF signaling pathway - Falco cherrug (Saker falcon)
KEGG pathway fch04370
Organism: Falco cherrug (Saker falcon) (Eukaryotes > Animals > Birds > Falconiformes)
Projected from a reference pathway through KEGG orthologs, so not all of it need apply to this organism.
Class: Environmental Information Processing > Signal transduction

Interactions and regulation (reference wiring, genes placed by orthology):
VEGFA activates KDR.
KDR activates SH2D2A, PLCG1/PLCG2/102046961 [PLCG1], SHC2, PTK2, PXN, CDC42, PIK3CD group (PIK3CD, PIK3CB, PIK3CA, PIK3R1, PIK3R3, PIK3R2) and SRC.
PLCG1/PLCG2/102046961 [PLCG1] activates PPP3CC group (PPP3CC, PPP3CB, PPP3CA, PPP3R1), PLA2G4B group (PLA2G4B, PLA2G4F, PLA2G4A, PLA2G4C, 102057637 [PLA2G4], 102053809 [PLA2G4], 102057301 [PLA2G4], 102057470 [PLA2G4], 102054155 [PLA2G4], 102053985 [PLA2G4]) and NOS3 via Calcium cation.
PLCG1/PLCG2/102046961 [PLCG1] activates PRKCA/PRKCB/102049511 [PRKCG] via Diacylglycerol.
PLCG1/PLCG2/102046961 [PLCG1] binds SH2D2A.
PRKCA/PRKCB/102049511 [PRKCG] activates RAF1.
PRKCA/PRKCB/102049511 [PRKCG] activates SPHK1 by phosphorylation.
SPHK1 acts indirectly on HRAS/KRAS/NRAS.
HRAS/KRAS/NRAS activates RAF1.
RAF1 activates MAP2K1/MAP2K2 by phosphorylation.
MAP2K1/MAP2K2 activates MAPK1 by phosphorylation.
MAPK1 activates PLA2G4B group.
PPP3CC group activates NFATC2 by dephosphorylation.
NFATC2 induces expression of PTGS2.
SRC activates PIK3CD group.
PIK3CD group activates RAC1/RAC2/RAC3 and AKT2/AKT1/AKT3 via Phosphatidylinositol-3,4,5-trisphosphate.
AKT2/AKT1/AKT3 activates NOS3 by phosphorylation.
AKT2/AKT1/AKT3 inhibits CASP9 by phosphorylation.
CDC42 activates MAPK14 group (MAPK14, MAPK13, MAPK12, MAPK11).
MAPK14 group activates MAPKAPK2/MAPKAPK3 by phosphorylation.
MAPKAPK2/MAPKAPK3 activates HSPB1 by phosphorylation.

Genes:
VEGFA (102053577): vascular endothelial growth factor A [K05448]
KDR (102059103): vascular endothelial growth factor receptor 2 isoform X2 [K05098; EC 2.7.10.1]
SH2D2A (102046118): SH2 domain-containing protein 2A [K08273]
PLCG1 (102057302): 1-phosphatidylinositol 4,5-bisphosphate phosphodiesterase gamma-1 [K01116; EC 3.1.4.11]
102046961: 1-phosphatidylinositol 4,5-bisphosphate phosphodiesterase gamma-1-like isoform X1 [K01116; EC 3.1.4.11]
PLCG2 (102058636): LOW QUALITY PROTEIN: 1-phosphatidylinositol 4,5-bisphosphate phosphodiesterase gamma-2 [K05859; EC 3.1.4.11]
PRKCA (102053069): protein kinase C alpha type [K02677; EC 2.7.11.13]
PRKCB (102047370): protein kinase C beta type [K19662; EC 2.7.11.13]
102049511: protein kinase C gamma type [K19663; EC 2.7.11.13]
SPHK1 (102060119): sphingosine kinase 1 [K04718; EC 2.7.1.91]
HRAS (102055506): GTPase HRas [K02833]
KRAS (102052019): GTPase KRas isoform X1 [K07827]
NRAS (102054942): GTPase NRas [K07828]
RAF1 (102051503): RAF proto-oncogene serine/threonine-protein kinase isoform X1 [K04366; EC 2.7.11.1]
MAP2K1 (102053397): dual specificity mitogen-activated protein kinase kinase 1 isoform X1 [K04368; EC 2.7.12.2]
MAP2K2 (102049695): dual specificity mitogen-activated protein kinase kinase 2 [K04369; EC 2.7.12.2]
MAPK1 (102048221): LOW QUALITY PROTEIN: mitogen-activated protein kinase 1 [K04371; EC 2.7.11.24]
102057637: LOW QUALITY PROTEIN: cytosolic phospholipase A2 epsilon [K16342; EC 3.1.1.4]
PLA2G4B (102054682): cytosolic phospholipase A2 beta isoform X1 [K16342; EC 3.1.1.4]
102053809: cytosolic phospholipase A2 epsilon-like [K16342; EC 3.1.1.4]
102057301: cytosolic phospholipase A2 epsilon-like [K16342; EC 3.1.1.4]
102057470: cytosolic phospholipase A2 epsilon-like [K16342; EC 3.1.1.4]
102054155: cytosolic phospholipase A2 epsilon-like [K16342; EC 3.1.1.4]
102053985: cytosolic phospholipase A2 epsilon-like [K16342; EC 3.1.1.4]
PLA2G4F (102056440): cytosolic phospholipase A2 zeta [K16342; EC 3.1.1.4]
PLA2G4A (102050179): cytosolic phospholipase A2 isoform X1 [K16342; EC 3.1.1.4]
PLA2G4C (114017812): cytosolic phospholipase A2 gamma [K16342; EC 3.1.1.4]
PPP3CC (102052148): serine/threonine-protein phosphatase 2B catalytic subunit gamma isoform [K04348; EC 3.1.3.16]
PPP3CB (102048177): serine/threonine-protein phosphatase 2B catalytic subunit beta isoform isoform X4 [K04348; EC 3.1.3.16]
PPP3CA (102053077): serine/threonine-protein phosphatase 2B catalytic subunit alpha isoform isoform X1 [K04348; EC 3.1.3.16]
PPP3R1 (102050745): calcineurin subunit B type 1 isoform X2 [K06268]
NFATC2 (102047550): nuclear factor of activated T-cells, cytoplasmic 2 isoform X1 [K17332]
PTGS2 (102050356): prostaglandin G/H synthase 2 [K11987; EC 1.14.99.1]
PTK2 (102059158): focal adhesion kinase 1 isoform X9 [K05725; EC 2.7.10.2]
SHC2 (102049085): SHC-transforming protein 2 isoform X1 [K17447]
PXN (102057028): paxillin [K05760]
CDC42 (102055425): cell division control protein 42 homolog isoform X1 [K04393]
MAPK14 (102059377): mitogen-activated protein kinase 14 isoform X1 [K04441; EC 2.7.11.24]
MAPK13 (102054359): mitogen-activated protein kinase 13 isoform X1 [K04441; EC 2.7.11.24]
MAPK12 (102051874): mitogen-activated protein kinase 12 isoform X1 [K04441; EC 2.7.11.24]
MAPK11 (102052038): mitogen-activated protein kinase 11 [K04441; EC 2.7.11.24]
MAPKAPK2 (102050830): MAP kinase-activated protein kinase 2 isoform X3 [K04443; EC 2.7.11.1]
MAPKAPK3 (102047898): MAP kinase-activated protein kinase 3 isoform X2 [K04444; EC 2.7.11.1]
HSPB1 (102057239): heat shock protein beta-1 [K04455]
SRC (102052372): proto-oncogene tyrosine-protein kinase Src isoform X2 [K05704; EC 2.7.10.2]
PIK3CD (102049812): phosphatidylinositol 4,5-bisphosphate 3-kinase catalytic subunit delta isoform isoform X1 [K00922; EC 2.7.1.153]
PIK3CB (102057414): phosphatidylinositol 4,5-bisphosphate 3-kinase catalytic subunit beta isoform [K00922; EC 2.7.1.153]
PIK3CA (102049197): phosphatidylinositol 4,5-bisphosphate 3-kinase catalytic subunit alpha isoform [K00922; EC 2.7.1.153]
PIK3R1 (102056135): phosphatidylinositol 3-kinase regulatory subunit alpha isoform X1 [K02649]
PIK3R3 (102059517): phosphatidylinositol 3-kinase regulatory subunit gamma isoform X2 [K02649]
PIK3R2 (102057083): phosphatidylinositol 3-kinase regulatory subunit beta [K02649]
RAC1 (102049998): ras-related C3 botulinum toxin substrate 1 isoform X2 [K04392]
RAC2 (102059263): ras-related C3 botulinum toxin substrate 2 isoform X1 [K07860]
RAC3 (102054322): ras-related C3 botulinum toxin substrate 3 [K07861]
AKT2 (102060018): RAC-beta serine/threonine-protein kinase [K04456; EC 2.7.11.1]
AKT1 (102055811): RAC-alpha serine/threonine-protein kinase [K04456; EC 2.7.11.1]
AKT3 (102050094): RAC-gamma serine/threonine-protein kinase isoform X1 [K04456; EC 2.7.11.1]
NOS3 (102057360): nitric oxide synthase, endothelial [K13242; EC 1.14.13.39]
CASP9 (102054465): caspase-9 isoform X2 [K04399; EC 3.4.22.62]
